IMP biosynthesis via salvage pathway in Bison bison bison

Class: Purine metabolism. Proteins placed by automatic annotation (unreviewed entries).

Sub-pathway: IMP from AMP
Step 1 of 1: AMP deaminase (EC 3.5.4.6). Genes: AMPD3 (A0A6P3G7C0), AMPD1 (A0A6P3GHQ8)
  AMP + H2O + H(+) = IMP + NH4(+) [RHEA:14777]

Sub-pathway: IMP from hypoxanthine
Step 1 of 1: hypoxanthine phosphoribosyltransferase (EC 2.4.2.8). Genes: LOC104988262 (A0A6P3HFB3), LOC105004863 (A0A6P3JC08)
  IMP + diphosphate = hypoxanthine + 5-phospho-alpha-D-ribose 1-diphosphate [RHEA:17973]
  GMP + diphosphate = guanine + 5-phospho-alpha-D-ribose 1-diphosphate [RHEA:25424]
